Fatty acid elongation - Equus przewalskii (Przewalski's horse)
KEGG pathway epz00062
Organism: Equus przewalskii (Przewalski's horse) (Eukaryotes > Animals > Mammals > Perissodactyla)
The steps and any description are KEGG's general ones. This genome's genes are matched to them by orthology.
Class: Metabolism > Lipid metabolism

Fatty acid elongation in mitochondria (module M00085, complete in this genome):
1. Acyl-CoA + Acetyl-CoA => 3-Oxoacyl-CoA. Acyl-CoA + Acetyl-CoA <=> CoA + 3-Oxoacyl-CoA (R00391, EC 2.3.1.16). Catalysed by acetyl-CoA acyltransferase 2: ACAA2 (103547459); acetyl-CoA acyltransferase: HADHB (103546461).
2. 3-Oxoacyl-CoA <=> (3S)-3-Hydroxyacyl-CoA. (3S)-3-Hydroxyacyl-CoA + NAD+ <=> 3-Oxoacyl-CoA + NADH + H+ (R01778, EC 1.1.1.211, 1.1.1.35). Catalysed by 3-hydroxyacyl-CoA dehydrogenase: HADH (103557034); enoyl-CoA hydratase / long-chain 3-hydroxyacyl-CoA dehydrogenase: HADHA (103546462).
3. (3S)-3-Hydroxyacyl-CoA <=> trans-2,3-Dehydroacyl-CoA. (3S)-3-Hydroxyacyl-CoA <=> trans-2,3-Dehydroacyl-CoA + H2O (R02685, EC 4.2.1.17). Catalysed by enoyl-CoA hydratase: ECHS1 (103556388); enoyl-CoA hydratase / long-chain 3-hydroxyacyl-CoA dehydrogenase: HADHA.
4. trans-2,3-Dehydroacyl-CoA => Acyl-CoA. Acyl-CoA + NADP+ <=> trans-2,3-Dehydroacyl-CoA + NADPH + H+ (R07162, EC 1.3.1.38). Catalysed by mitochondrial enoyl-[acyl-carrier protein] reductase / trans-2-enoyl-CoA reductase: MECR (103550935).
5. From the substrate of step 1: Butanoyl-CoA + Acetyl-CoA => 3-Oxohexanoyl-CoA. Acetyl-CoA + Butanoyl-CoA <=> CoA + 3-Oxohexanoyl-CoA (R01177, EC 2.3.1.16). Catalysed by acetyl-CoA acyltransferase 2: ACAA2; acetyl-CoA acyltransferase: HADHB.
6. 3-Oxohexanoyl-CoA <=> (S)-Hydroxyhexanoyl-CoA. (S)-Hydroxyhexanoyl-CoA + NAD+ <=> 3-Oxohexanoyl-CoA + NADH + H+ (R04748, EC 1.1.1.211, 1.1.1.35). Catalysed by 3-hydroxyacyl-CoA dehydrogenase: HADH; enoyl-CoA hydratase / long-chain 3-hydroxyacyl-CoA dehydrogenase: HADHA.
7. (S)-Hydroxyhexanoyl-CoA <=> trans-Hex-2-enoyl-CoA. (S)-Hydroxyhexanoyl-CoA <=> trans-Hex-2-enoyl-CoA + H2O (R04749, EC 4.2.1.17). Catalysed by enoyl-CoA hydratase: ECHS1; enoyl-CoA hydratase / long-chain 3-hydroxyacyl-CoA dehydrogenase: HADHA.
8. trans-Hex-2-enoyl-CoA => Hexanoyl-CoA. trans-Hex-2-enoyl-CoA + NADPH + H+ <=> Hexanoyl-CoA + NADP+ (R06985, EC 1.3.1.38). Catalysed by mitochondrial enoyl-[acyl-carrier protein] reductase / trans-2-enoyl-CoA reductase: MECR.
9. Hexanoyl-CoA + Acetyl-CoA => 3-Oxooctanoyl-CoA. Hexanoyl-CoA + Acetyl-CoA <=> CoA + 3-Oxooctanoyl-CoA (R04747, EC 2.3.1.16). Catalysed by acetyl-CoA acyltransferase 2: ACAA2; acetyl-CoA acyltransferase: HADHB.
10. 3-Oxooctanoyl-CoA <=> (S)-3-Hydroxyoctanoyl-CoA. (S)-3-Hydroxyoctanoyl-CoA + NAD+ <=> 3-Oxooctanoyl-CoA + NADH + H+ (R04745, EC 1.1.1.211, 1.1.1.35). Catalysed by 3-hydroxyacyl-CoA dehydrogenase: HADH; enoyl-CoA hydratase / long-chain 3-hydroxyacyl-CoA dehydrogenase: HADHA.
11. (S)-3-Hydroxyoctanoyl-CoA <=> trans-Oct-2-enoyl-CoA. (S)-3-Hydroxyoctanoyl-CoA <=> trans-Oct-2-enoyl-CoA + H2O (R04746, EC 4.2.1.17). Catalysed by enoyl-CoA hydratase: ECHS1; enoyl-CoA hydratase / long-chain 3-hydroxyacyl-CoA dehydrogenase: HADHA.
12. trans-Oct-2-enoyl-CoA => Octanoyl-CoA. Octanoyl-CoA + NADP+ <=> trans-Oct-2-enoyl-CoA + NADPH + H+ (R03776, EC 1.3.1.38). Catalysed by mitochondrial enoyl-[acyl-carrier protein] reductase / trans-2-enoyl-CoA reductase: MECR.
13. Octanoyl-CoA + Acetyl-CoA => 3-Oxodecanoyl-CoA. Octanoyl-CoA + Acetyl-CoA <=> CoA + 3-Oxodecanoyl-CoA (R03778, EC 2.3.1.16). Catalysed by acetyl-CoA acyltransferase 2: ACAA2; acetyl-CoA acyltransferase: HADHB.
14. 3-Oxodecanoyl-CoA <=> (S)-Hydroxydecanoyl-CoA. (S)-Hydroxydecanoyl-CoA + NAD+ <=> 3-Oxodecanoyl-CoA + NADH + H+ (R04743, EC 1.1.1.211, 1.1.1.35). Catalysed by 3-hydroxyacyl-CoA dehydrogenase: HADH; enoyl-CoA hydratase / long-chain 3-hydroxyacyl-CoA dehydrogenase: HADHA.
15. (S)-Hydroxydecanoyl-CoA <=> trans-Dec-2-enoyl-CoA. (S)-Hydroxydecanoyl-CoA <=> trans-Dec-2-enoyl-CoA + H2O (R04744, EC 4.2.1.17). Catalysed by enoyl-CoA hydratase: ECHS1; enoyl-CoA hydratase / long-chain 3-hydroxyacyl-CoA dehydrogenase: HADHA.
16. trans-Dec-2-enoyl-CoA => Decanoyl-CoA. Decanoyl-CoA + NADP+ <=> trans-Dec-2-enoyl-CoA + NADPH + H+ (R04753, EC 1.3.1.38). Catalysed by mitochondrial enoyl-[acyl-carrier protein] reductase / trans-2-enoyl-CoA reductase: MECR.
17. Decanoyl-CoA + Acetyl-CoA => 3-Oxododecanoyl-CoA. Decanoyl-CoA + Acetyl-CoA <=> CoA + 3-Oxododecanoyl-CoA (R04742, EC 2.3.1.16). Catalysed by acetyl-CoA acyltransferase 2: ACAA2; acetyl-CoA acyltransferase: HADHB.
18. 3-Oxododecanoyl-CoA <=> (S)-3-Hydroxydodecanoyl-CoA. (S)-3-Hydroxydodecanoyl-CoA + NAD+ <=> 3-Oxododecanoyl-CoA + NADH + H+ (R04741, EC 1.1.1.211, 1.1.1.35). Catalysed by 3-hydroxyacyl-CoA dehydrogenase: HADH; enoyl-CoA hydratase / long-chain 3-hydroxyacyl-CoA dehydrogenase: HADHA.
19. (S)-3-Hydroxydodecanoyl-CoA <=> 2-trans-Dodecenoyl-CoA. (S)-3-Hydroxydodecanoyl-CoA <=> 2-trans-Dodecenoyl-CoA + H2O (R04170, EC 4.2.1.17). Catalysed by enoyl-CoA hydratase: ECHS1; enoyl-CoA hydratase / long-chain 3-hydroxyacyl-CoA dehydrogenase: HADHA.
20. 2-trans-Dodecenoyl-CoA => Lauroyl-CoA. Lauroyl-CoA + NADP+ <=> 2-trans-Dodecenoyl-CoA + NADPH + H+ (R03856, EC 1.3.1.38). Catalysed by mitochondrial enoyl-[acyl-carrier protein] reductase / trans-2-enoyl-CoA reductase: MECR.
21. Lauroyl-CoA + Acetyl-CoA => 3-Oxotetradecanoyl-CoA. Lauroyl-CoA + Acetyl-CoA <=> CoA + 3-Oxotetradecanoyl-CoA (R03858, EC 2.3.1.16). Catalysed by acetyl-CoA acyltransferase 2: ACAA2; acetyl-CoA acyltransferase: HADHB.
22. 3-Oxotetradecanoyl-CoA <=> (S)-3-Hydroxytetradecanoyl-CoA. (S)-3-Hydroxytetradecanoyl-CoA + NAD+ <=> 3-Oxotetradecanoyl-CoA + NADH (R04739, EC 1.1.1.211, 1.1.1.35). Catalysed by 3-hydroxyacyl-CoA dehydrogenase: HADH; enoyl-CoA hydratase / long-chain 3-hydroxyacyl-CoA dehydrogenase: HADHA.
23. (S)-3-Hydroxytetradecanoyl-CoA <=> trans-Tetradec-2-enoyl-CoA. (S)-3-Hydroxytetradecanoyl-CoA <=> trans-Tetradec-2-enoyl-CoA + H2O (R04740, EC 4.2.1.17). Catalysed by enoyl-CoA hydratase: ECHS1; enoyl-CoA hydratase / long-chain 3-hydroxyacyl-CoA dehydrogenase: HADHA.
24. trans-Tetradec-2-enoyl-CoA => Tetradecanoyl-CoA. Tetradecanoyl-CoA + NADP+ <=> trans-Tetradec-2-enoyl-CoA + NADPH + H+ (R03989, EC 1.3.1.38). Catalysed by mitochondrial enoyl-[acyl-carrier protein] reductase / trans-2-enoyl-CoA reductase: MECR.
25. Tetradecanoyl-CoA + Acetyl-CoA => 3-Oxopalmitoyl-CoA. Tetradecanoyl-CoA + Acetyl-CoA <=> CoA + 3-Oxopalmitoyl-CoA (R03991, EC 2.3.1.16). Catalysed by acetyl-CoA acyltransferase 2: ACAA2; acetyl-CoA acyltransferase: HADHB.
26. 3-Oxopalmitoyl-CoA <=> (S)-3-Hydroxyhexadecanoyl-CoA. (S)-3-Hydroxyhexadecanoyl-CoA + NAD+ <=> 3-Oxopalmitoyl-CoA + NADH + H+ (R04737, EC 1.1.1.211, 1.1.1.35). Catalysed by 3-hydroxyacyl-CoA dehydrogenase: HADH; enoyl-CoA hydratase / long-chain 3-hydroxyacyl-CoA dehydrogenase: HADHA.
27. (S)-3-Hydroxyhexadecanoyl-CoA <=> trans-Hexadec-2-enoyl-CoA. (S)-3-Hydroxyhexadecanoyl-CoA <=> trans-Hexadec-2-enoyl-CoA + H2O (R04738, EC 4.2.1.17). Catalysed by enoyl-CoA hydratase: ECHS1; enoyl-CoA hydratase / long-chain 3-hydroxyacyl-CoA dehydrogenase: HADHA.
28. trans-Hexadec-2-enoyl-CoA => Palmitoyl-CoA. Palmitoyl-CoA + NADP+ <=> trans-Hexadec-2-enoyl-CoA + NADPH + H+ (R01278, EC 1.3.1.38). Catalysed by mitochondrial enoyl-[acyl-carrier protein] reductase / trans-2-enoyl-CoA reductase: MECR.

Further reactions:
Palmitoyl-CoA => Hexadecanoic acid. Palmitoyl-CoA + H2O <=> CoA + Hexadecanoic acid (R01274, EC 3.1.2.2, 3.1.2.22). Catalysed by acyl-coenzyme A thioesterase 1/2/4: ACOT4 (103543883); palmitoyl-protein thioesterase: PPT1 (103553563), PPT2 (103566642); acyl-coenzyme A thioesterase 7: ACOT7 (103558985).
Malonyl-CoA + Very-long-chain acyl-CoA => Very-long-chain 3-oxoacyl-CoA. Very-long-chain acyl-CoA + Malonyl-CoA <=> Very-long-chain 3-oxoacyl-CoA + CO2 + CoA (R10825, EC 2.3.1.199). Catalysed by elongation of very long chain fatty acids protein 6: ELOVL6 (103564006); elongation of very long chain fatty acids protein 2: ELOVL2 (103567404); elongation of very long chain fatty acids protein 5: ELOVL5 (103553254); elongation of very long chain fatty acids protein 1: ELOVL1 (103557413); elongation of very long chain fatty acids protein 3: ELOVL3 (103541062); elongation of very long chain fatty acids protein 4: ELOVL4 (103548486); elongation of very long chain fatty acids protein 7: ELOVL7 (103542331).
Very-long-chain 3-oxoacyl-CoA => Very-long-chain (3R)-3-hydroxyacyl-CoA. Very-long-chain (3R)-3-hydroxyacyl-CoA + NADP+ <=> Very-long-chain 3-oxoacyl-CoA + NADPH + H+ (R10826, EC 1.1.1.330). Catalysed by 17beta-estradiol 17-dehydrogenase / very-long-chain 3-oxoacyl-CoA reductase: 103566841, HSD17B12 (103556451).
Very-long-chain (3R)-3-hydroxyacyl-CoA => Very-long-chain trans-2,3-dehydroacyl-CoA. Very-long-chain (3R)-3-hydroxyacyl-CoA <=> Very-long-chain trans-2,3-dehydroacyl-CoA + H2O (R10827, EC 4.2.1.134). Catalysed by very-long-chain (3R)-3-hydroxyacyl-CoA dehydratase: HACD1 (103564772), HACD4 (103563149), HACD2 (103563829), HACD3 (103541543), HACD2 (103547472).
Very-long-chain trans-2,3-dehydroacyl-CoA => Long-chain acyl-CoA. Very-long-chain acyl-CoA + NADP+ <=> Very-long-chain trans-2,3-dehydroacyl-CoA + NADPH + H+ (R10828, EC 1.3.1.93). Catalysed by very-long-chain enoyl-CoA reductase: TECR (103565661).
Long-chain acyl-CoA => Long-chain fatty acid. Long-chain acyl-CoA + H2O <=> Long-chain fatty acid + CoA (R09450, EC 3.1.2.2). Catalysed by acyl-coenzyme A thioesterase 1/2/4: ACOT4; acyl-coenzyme A thioesterase THEM4: THEM4 (103547926); acyl-coenzyme A thioesterase 7: ACOT7; acyl-coenzyme A thioesterase THEM5: THEM5 (103547925), 103547109.

Other genes on the map:
103545366: acyl-coenzyme

Modules complete in this genome:
Fatty acid elongation in endoplasmic reticulum (M00415)
Fatty acid elongation in mitochondria (M00085)
